Organism: Gudongella oleilytica W6, genome GCF_004101785.1 (Tissierellia); 3 of 18 orthologous groups of one pathway present.

- VirB4, Type IV secretion system ATPase VirB4 (COG3451): EC328_RS04265 (WP_206363918.1, 610 aa)
- VirD4, Type IV secretion/DNA transfer system ATPase VirD4/TraG/TraD (COG3505): EC328_RS04320 (WP_206363922.1, 612 aa)
- TraF, Type IV secretion/DNA transfer system protease TraF (COG4959): EC328_RS09075 (WP_164906086.1, 204 aa)
Not found in this genome: VirB1 (COG6031), VirB2 (COG3838), VirB3 (COG3702), VirB5 (COG6032), VirB6 (COG3704), VirB7 (COG6033), VirB8 (COG3736), VirB9 (COG3504), VirB10 (COG2948), VirB11 (COG0630), VirD2 (COG3843), VirJ (COG3946), TrbD (COG5268), TrbF (COG3701), TrbL (COG3846)

Pathway or system: Type IV secretion system.
